Heme O biosynthesis in Marinigracilibium pacificum

Class: Porphyrin-containing compound metabolism. Proteins placed by automatic annotation (unreviewed entries).

Sub-pathway: heme O from protoheme
Step 1 of 1: heme o synthase (EC 2.5.1.141). Genes: cyoE (HH304_17265, A0A848J355)
  heme b + (2E,6E)-farnesyl diphosphate + H2O = Fe(II)-heme o + diphosphate [RHEA:28070]
